One subsystem of KBase model GCF_000389965.1, a genome-scale metabolic model of Actinoplanes sp. N902-109: 16 reactions and 1 gene.
The model file names no subsystems; reactions are grouped by the subsystem or pathway that their identifiers have in BiGG, VMH, KEGG or MetaCyc, so a group may be only a fragment of its pathway.

reaction | equation | compartment | EC | gene rule | PMID
CTP:3-deoxy-D-manno-octulosonate cytidylyltransferase | CTP + KDO → PPi + H+ + CMP-KDO | cytosol | 2.7.7.38 | - | -
CMP-3-deoxy-D-manno-oct-2-ulosonate:(KDO)-lipid IVA 3-deoxy-D-manno-oct-2-ulosonate transferase | CMP-KDO + KDO-lipid IV(A) → CMP + H+ + kdo2-lipid iva | cytosol | 2.4.99.13 | - | -
Endotoxin Synthesis (lauroyl transferase) | kdo2-lipid iva + Dodecanoyl-ACP → Lauroyl-KDO2-lipid IV(A) + ACP | cytosol | 2.3.1.-, 2.3.1.241 | - | -
Endotoxin Synthesis (myristoyl transferase) | Lauroyl-KDO2-lipid IV(A) + Myristoyl-ACP → kdo2-lipid a + ACP | cytosol | 2.3.1.- | - | -
CMP-3-deoxy-D-manno-oct-2-ulosonate:lipid IVA 3-deoxy-D-manno-oct-2-ulosonate transferase | CMP-KDO + Lipid IV(A) → CMP + H+ + KDO-lipid IV(A) | cytosol | 2.4.99.12 | - | -
(R)-3-Hydroxytetradecanoly-[acyl-carrier-protein]:UDP-N-acetyl-glucosamine 3-O-(3-hydroxytetradecanoyl)transferase | UDP-N-acetylglucosamine + H+ + HMA → UDP-3-O-(beta-hydroxymyristoyl)-N-acetylglucosamine + ACP | cytosol | 2.3.1.129 | - | -
UDP-3-O-[(3R)-3-hydroxymyristoyl]-N-acetylglucosamine amidohydrolase | H2O + UDP-3-O-(beta-hydroxymyristoyl)-N-acetylglucosamine → Acetate + UDP-3-O-(beta-hydroxymyristoyl)-D-glucosamine | cytosol | 3.5.1.108 | - | -
(3R)-3-hydroxymyristoyl-[acyl-carrier protein]:UDP-3-O-[(3R)-3-hydroxymyristoyl]-alpha-D-glucosamine N-acetyltransferase | UDP-3-O-(beta-hydroxymyristoyl)-D-glucosamine + HMA → UDP-2,3-bis(3-hydroxytetradecanoyl)glucosamine + ACP | cytosol | 2.3.1.191 | - | -
UDP-2,3-bis[(3R)-3-hydroxymyristoyl]-alpha-D-glucosamine 2,3-bis[(3R)-3-hydroxymyristoyl]-beta-D-glucosaminyl 1-phosphate phosphohydrolase | H2O + UDP-2,3-bis(3-hydroxytetradecanoyl)glucosamine → 2 H+ + UMP + Lipid X | cytosol | 3.6.1.54 | - | -
UDP-2,3-bis(3-hydroxytetradecanoyl)glucosamine:2,3-bis-(3-hydroxytetradecanoyl)-alpha-D-glucosaminyl-1-phosphate 2,3-bis(3-hydroxytetradecanoyl)-glucosaminyltransferase | UDP-2,3-bis(3-hydroxytetradecanoyl)glucosamine + Lipid X → UDP + Lipid A disaccharide | cytosol | 2.4.1.182 | - | -
ATP:2,3,2',3'-tetrakis(3-hydroxytetradecanoyl)-D-glucosaminyl-beta-D-1,6-glucosaminyl-alpha-phosphate 4-O'-phosphotransferase | ATP + Lipid A disaccharide → ADP + H+ + Lipid IV(A) | cytosol | 2.7.1.130 | - | -
D-glycero-beta-D-manno-heptose-7-phosphate aldose-ketose-isomerase | Sedoheptulose7-phosphate → D-Glycero-D-manno-heptose7-phosphate | cytosol | 5.3.1.28 | - | -
ATP:D-glycero-beta-D-manno-heptose 7-phosphate 1-phosphotransferase | ATP + D-Glycero-D-manno-heptose7-phosphate → ADP + H+ + D-Glycero-D-manno-heptose1-7-bisphosphate | cytosol | 2.7.1.167 | - | -
D-glycero-beta-D-manno-heptose 1,7-bisphosphate 7-phosphohydrolase | H2O + D-Glycero-D-manno-heptose1-7-bisphosphate → Phosphate + D-Glycero-D-manno-heptose1-phosphate | cytosol | 3.1.3.82 | L083_RS22225 | -
ATP:D-glycero-beta-D-manno-heptose 1-phosphate adenylyltransferase | ATP + D-Glycero-D-manno-heptose1-phosphate → PPi + ADP-D-glycero-D-manno-heptose | cytosol | 2.7.7.70 | - | -
ADP-D-glycero-D-manno-heptose 6-epimerase | ADP-D-glycero-D-manno-heptose → ADP-L-glycero-D-manno-heptose | cytosol | 5.1.3.20 | - | -

Subsystem: Lipopolysaccharide biosynthesis